MapMan bin: Coenzyme metabolism > iron-sulfur cluster assembly machinery > mitochondrial ISC system > export machinery
Species: Chenopodium quinoa
Database: MapMan bin assignment (PLAZA 5.0)
Identifier: 7.11.2.3
Parent bin: Coenzyme metabolism > iron-sulfur cluster assembly machinery > mitochondrial ISC system
Child terms with annotated genes: Coenzyme metabolism > iron-sulfur cluster assembly machinery > mitochondrial ISC system > export machinery > transport protein (ATM) (2); Coenzyme metabolism > iron-sulfur cluster assembly machinery > mitochondrial ISC system > export machinery > sulfhydryl oxidase (ERV1) (1)

Coenzyme metabolism > iron-sulfur cluster assembly machinery > mitochondrial ISC system > export machinery > transport protein (ATM) (2):
LOC110716773, LOC110717047

Coenzyme metabolism > iron-sulfur cluster assembly machinery > mitochondrial ISC system > export machinery > sulfhydryl oxidase (ERV1) (1):
AUR62022505
